Organism: Prauserella rugosa. Proteins placed by automatic annotation (unreviewed entries).

Sub-pathway: carbamoyl phosphate from L-arginine
Step 1 of 2: arginine deiminase (EC 3.5.3.6). Genes: arcA (JD82_03728, A0A660CE53)
  L-arginine + H2O = L-citrulline + NH4(+) [RHEA:19597]

Pathway: L-arginine degradation via ADI pathway (amino-acid degradation) in Prauserella rugosa.
